Peptidoglycan biosynthesis in Yoonia maritima

Class: Cell wall biogenesis. Proteins placed by automatic annotation (unreviewed entries).

Member: D-alanine--D-alanine ligase (EC 6.3.2.4). Genes: ddl (CLV80_1154, A0A2T0VU12)
  2 D-alanine + ATP = D-alanyl-D-alanine + ADP + phosphate + H(+) [RHEA:11224]
Member: UDP-N-acetylmuramate dehydrogenase (EC 1.3.1.98). Genes: murB (CLV80_104320, A0A2T0W0P7)
  UDP-N-acetyl-alpha-D-muramate + NADP(+) = UDP-N-acetyl-3-O-(1-carboxyvinyl)-alpha-D-glucosamine + NADPH + H(+) [RHEA:12248]
Member: glutamate racemase (EC 5.1.1.3). Genes: murI (CLV80_103162, A0A2T0W1J8)
  L-glutamate = D-glutamate [RHEA:12813]
Member: UDP-N-acetylmuramoyl-L-alanine--D-glutamate ligase (EC 6.3.2.9). Genes: murD (CLV80_104313, A0A2T0W0P3)
  UDP-N-acetyl-alpha-D-muramoyl-L-alanine + D-glutamate + ATP = UDP-N-acetyl-alpha-D-muramoyl-L-alanyl-D-glutamate + ADP + phosphate + H(+) [RHEA:16429]
Member: UDP-N-acetylglucosamine 1-carboxyvinyltransferase (EC 2.5.1.7). Genes: murA (CLV80_104230, A0A2T0W0E1)
  phosphoenolpyruvate + UDP-N-acetyl-alpha-D-glucosamine = UDP-N-acetyl-3-O-(1-carboxyvinyl)-alpha-D-glucosamine + phosphate [RHEA:18681]
Member: UDP-N-acetylmuramate--L-alanine ligase (EC 6.3.2.8). Genes: murC (CLV80_104318, A0A2T0W0R1)
  UDP-N-acetyl-alpha-D-muramate + L-alanine + ATP = UDP-N-acetyl-alpha-D-muramoyl-L-alanine + ADP + phosphate + H(+) [RHEA:23372]
Member: UDP-N-acetylmuramoyl-L-alanyl-D-glutamate--2,6-diaminopimelate ligase (EC 6.3.2.13). Genes: murE (CLV80_103365, A0A2T0W265)
  UDP-N-acetyl-alpha-D-muramoyl-L-alanyl-D-glutamate + meso-2,6-diaminopimelate + ATP = UDP-N-acetyl-alpha-D-muramoyl-L-alanyl-gamma-D-glutamyl-meso-2,6-diaminopimelate + ADP + phosphate + H(+) [RHEA:23676]
Member: peptidoglycan glycosyltransferase (EC 2.4.99.28). Genes: CLV80_11347 (A0A2T0VUN5), mrdB (CLV80_10746, A0A2T0VXJ9), mtgA (CLV80_105163, A0A2T0VZR7), CLV80_103197 (A0A2T0W1J1)
  [GlcNAc-(1->4)-Mur2Ac(oyl-L-Ala-gamma-D-Glu-L-Lys-D-Ala-D-Ala)](n)-di-trans,octa-cis-undecaprenyl diphosphate + beta-D-GlcNAc-(1->4)-Mur2Ac(oyl-L-Ala-gamma-D-Glu-L-Lys-D-Ala-D-Ala)-di-trans,octa-cis-undecaprenyl diphosphate = [GlcNAc-(1->4)-Mur2Ac(oyl-L-Ala-gamma-D-Glu-L-Lys-D-Ala-D-Ala)](n+1)-di-trans,octa-cis-undecaprenyl diphosphate + di-trans,octa-cis-undecaprenyl diphosphate + H(+) [RHEA:23708]
Member: UDP-N-acetylmuramoyl-tripeptide--D-alanyl-D-alanine ligase (EC 6.3.2.10). Genes: murF (CLV80_103364, A0A2T0W201)
  D-alanyl-D-alanine + UDP-N-acetyl-alpha-D-muramoyl-L-alanyl-gamma-D-glutamyl-meso-2,6-diaminopimelate + ATP = UDP-N-acetyl-alpha-D-muramoyl-L-alanyl-gamma-D-glutamyl-meso-2,6-diaminopimeloyl-D-alanyl-D-alanine + ADP + phosphate + H(+) [RHEA:28374]
Member: phospho-N-acetylmuramoyl-pentapeptide-transferase (EC 2.7.8.13). Genes: mraY (CLV80_103363, A0A2T0W1Z7)
  UDP-N-acetyl-alpha-D-muramoyl-L-alanyl-gamma-D-glutamyl-meso-2,6-diaminopimeloyl-D-alanyl-D-alanine + di-trans,octa-cis-undecaprenyl phosphate = di-trans,octa-cis-undecaprenyl diphospho-N-acetyl-alpha-D-muramoyl-L-alanyl-D-glutamyl-meso-2,6-diaminopimeloyl-D-alanyl-D-alanine + UMP [RHEA:28386]
Member: undecaprenyldiphospho-muramoylpentapeptide beta-N-acetylglucosaminyltransferase (EC 2.4.1.227). Genes: murG (CLV80_104317, A0A2T0W152)
  di-trans,octa-cis-undecaprenyl diphospho-N-acetyl-alpha-D-muramoyl-L-alanyl-D-glutamyl-meso-2,6-diaminopimeloyl-D-alanyl-D-alanine + UDP-N-acetyl-alpha-D-glucosamine = di-trans,octa-cis-undecaprenyl diphospho-[N-acetyl-alpha-D-glucosaminyl-(1->4)]-N-acetyl-alpha-D-muramoyl-L-alanyl-D-glutamyl-meso-2,6-diaminopimeloyl-D-alanyl-D-alanine + UDP + H(+) [RHEA:31227]
Other members. Genes: CLV80_12016 (A0A2T0VTG3), CLV80_11158 (A0A2T0VVH7), CLV80_11160 (A0A2T0VVJ3), CLV80_106117 (A0A2T0VYV4), CLV80_104186 (A0A2T0W0B8), murJ (CLV80_10260, A0A2T0W330), CLV80_10132 (A0A2T0W469)
